2-deoxy-D-ribose 1-phosphate degradation in Clytia hemisphaerica

Class: Carbohydrate degradation. Proteins placed by automatic annotation (unreviewed entries).

Sub-pathway: D-glyceraldehyde 3-phosphate and acetaldehyde from 2-deoxy-alpha-D-ribose 1-phosphate
Step 2 of 2: deoxyribose-phosphate aldolase (EC 4.1.2.4). Genes: CLYHEMG017008 (A0A7M5X2W6)
  2-deoxy-D-ribose 5-phosphate = D-glyceraldehyde 3-phosphate + acetaldehyde [RHEA:12821]
